Organism: Chloropsis cyanopogon. Proteins placed by automatic annotation (unreviewed entries).

Sub-pathway: D-glyceraldehyde 3-phosphate and glycerone phosphate from D-glucose
Step 1 of 4: hexokinase (EC 2.7.1.1); glucokinase (EC 2.7.1.2). Genes: Hk2_0 (CHLCYA_R11685, A0A852ALQ9)
  D-glucose + ATP = D-glucose 6-phosphate + ADP + H(+) [RHEA:17825]
  a D-hexose + ATP = a D-hexose 6-phosphate + ADP + H(+) [RHEA:22740]
Step 1 of 4: hexokinase (EC 2.7.1.1); glucokinase (EC 2.7.1.2). Genes: Hk2_1 (CHLCYA_R12504, A0A852BFE9)
  D-glucose + ATP = D-glucose 6-phosphate + ADP + H(+) [RHEA:17825]
  a D-hexose + ATP = a D-hexose 6-phosphate + ADP + H(+) [RHEA:22740]
  D-fructose + ATP = D-fructose 6-phosphate + ADP + H(+) [RHEA:16125]
Step 1 of 4: hexokinase (EC 2.7.1.1); glucokinase (EC 2.7.1.2); mannokinase (EC 2.7.1.7). Genes: Gck (CHLCYA_R06886, A0A852BH33), Hk3 (CHLCYA_R05381, A0A852BLK0)
  D-glucose + ATP = D-glucose 6-phosphate + ADP + H(+) [RHEA:17825]
  a D-hexose + ATP = a D-hexose 6-phosphate + ADP + H(+) [RHEA:22740]
  D-fructose + ATP = D-fructose 6-phosphate + ADP + H(+) [RHEA:16125]
  D-mannose + ATP = D-mannose 6-phosphate + ADP + H(+) [RHEA:11028]
Step 2 of 4: glucose-6-phosphate isomerase (EC 5.3.1.9). Genes: Gpi (CHLCYA_R01869, A0A852BGP2)
  alpha-D-glucose 6-phosphate = beta-D-fructose 6-phosphate [RHEA:11816]
Step 3 of 4: 6-phosphofructokinase (EC 2.7.1.11). Genes: Pfkl_0 (CHLCYA_R04279, A0A852ABP0), Pfkl_1 (CHLCYA_R04280, A0A852ASH0), Pfkp_0 (CHLCYA_R10322, A0A852ATA8), Pfkm_0 (CHLCYA_R01962, A0A852BGA2), Pfkm_1 (CHLCYA_R01963, A0A852BGC5), Pfkp_1 (CHLCYA_R04922, A0A852BLF6)
  beta-D-fructose 6-phosphate + ATP = beta-D-fructose 1,6-bisphosphate + ADP + H(+) [RHEA:16109]
Step 4 of 4: fructose-bisphosphate aldolase (EC 4.1.2.13). Genes: Aldob (CHLCYA_R04623, A0A852ARS3), Aldoc_1 (CHLCYA_R06839, A0A852B820)
  beta-D-fructose 1,6-bisphosphate = D-glyceraldehyde 3-phosphate + dihydroxyacetone phosphate [RHEA:14729]

Sub-pathway: D-glyceraldehyde 3-phosphate from glycerone phosphate
Step 1 of 1: triose-phosphate isomerase (EC 5.3.1.1); methylglyoxal synthase (EC 4.2.3.3). Genes: Tpi1 (CHLCYA_R08156, A0A852BAZ1)
  D-glyceraldehyde 3-phosphate = dihydroxyacetone phosphate [RHEA:18585]
  dihydroxyacetone phosphate = methylglyoxal + phosphate [RHEA:17937]

Sub-pathway: pyruvate from D-glyceraldehyde 3-phosphate
Step 1 of 5: glyceraldehyde-3-phosphate dehydrogenase (phosphorylating) (EC 1.2.1.12); glyceraldehyde-3-phosphate dehydrogenase (NAD(P)(+)) (phosphorylating) (EC 1.2.1.59). Genes: Gapdh (CHLCYA_R07134, A0A852API3)
  D-glyceraldehyde 3-phosphate + phosphate + NAD(+) = (2R)-3-phospho-glyceroyl phosphate + NADH + H(+) [RHEA:10300]
  S-nitroso-L-cysteinyl-[GAPDH] + L-cysteinyl-[protein] = L-cysteinyl-[GAPDH] + S-nitroso-L-cysteinyl-[protein] [RHEA:66684]
Step 2 of 5: phosphoglycerate kinase (EC 2.7.2.3). Genes: Pgk (CHLCYA_R01739, A0A852AL01)
  (2R)-3-phosphoglycerate + ATP = (2R)-3-phospho-glyceroyl phosphate + ADP [RHEA:14801]
Step 4 of 5: phosphopyruvate hydratase (EC 4.2.1.11). Genes: Eno1 (CHLCYA_R01841, A0A852AJ95)
  (2R)-2-phosphoglycerate = phosphoenolpyruvate + H2O [RHEA:10164]
Step 5 of 5: pyruvate kinase (EC 2.7.1.40). Genes: Pkm (CHLCYA_R00138, A0A852BIQ3)
  pyruvate + ATP = phosphoenolpyruvate + ADP + H(+) [RHEA:18157]

Not placed at a step:
Other members. Genes: Eno4 (CHLCYA_R02134, A0A852B1I8), Aldoc_0 (CHLCYA_R14003, A0A852B9P2), Eno2 (CHLCYA_R08157, A0A852BA27)

Pathway: glycolysis (carbohydrate degradation) in Chloropsis cyanopogon.
